L-leucine biosynthesis in Lachnoanaerobaculum gingivalis

Class: Amino-acid biosynthesis. Proteins placed by automatic annotation (unreviewed entries).

Sub-pathway: L-leucine from 3-methyl-2-oxobutanoate
Step 1 of 4: 2-isopropylmalate synthase (EC 2.3.3.13). Genes: leuA (EHV10_08550, A0A3P3QWZ8)
  3-methyl-2-oxobutanoate + acetyl-CoA + H2O = (2S)-2-isopropylmalate + CoA + H(+) [RHEA:21524]
Step 2 of 4: 3-isopropylmalate dehydratase (EC 4.2.1.33). Genes: leuD (EHV10_00425, A0A3P3QZC0), leuC (EHV10_00430, A0A3P3R1P9)
  (2R,3S)-3-isopropylmalate = (2S)-2-isopropylmalate [RHEA:32287]
Step 3 of 4: 3-isopropylmalate dehydrogenase (EC 1.1.1.85). Genes: leuB (EHV10_09010, A0A3P3QXJ0)
  (2R,3S)-3-isopropylmalate + NAD(+) = 4-methyl-2-oxopentanoate + CO2 + NADH [RHEA:32271]
Step 4 of 4: branched-chain-amino-acid transaminase (EC 2.6.1.42). Genes: EHV10_06565 (A0A3P3R0R4)
  L-isoleucine + 2-oxoglutarate = (S)-3-methyl-2-oxopentanoate + L-glutamate [RHEA:24801]
  L-leucine + 2-oxoglutarate = 4-methyl-2-oxopentanoate + L-glutamate [RHEA:18321]
  L-valine + 2-oxoglutarate = 3-methyl-2-oxobutanoate + L-glutamate [RHEA:24813]
